L-phenylalanine biosynthesis in Deinococcus irradiatisoli

Class: Amino-acid biosynthesis. Proteins placed by automatic annotation (unreviewed entries).

Sub-pathway: phenylpyruvate from prephenate
Step 1 of 1: prephenate dehydratase (EC 4.2.1.51). Genes: DKM44_04635 (A0A2Z3JF39)
  prephenate + H(+) = 3-phenylpyruvate + CO2 + H2O [RHEA:21648]
